Exchange and demand reactions in Sphingomonas azotifigens NBRC 15497
Subsystem of EMBL GEMs Sphingomonas azotifigens NBRC 15497, a genome-scale metabolic model of Sphingomonas azotifigens NBRC 15497. It holds 154 reactions.

Boundary reactions, extracellular space, both ways: D-Glucose; H2O; H+; 2-Phosphoglycolate; 3,4-Dihydroxy-trans-cinnamate; 3 Hydroxyphenylacetic acid; 3-Oxoadipate; Chloride; 5-Dehydro-D-gluconate; Dextrin; L-Arabinose; Acetaldehyde; N-Acetyl-D-glucosamine; Acetate; Choline; Phosphate; Adenosine; Ammonium; Adenine; 2-Oxoglutarate; L-Malate; D-Alanyl-D-alanine; D-Alanine; L-Arginine; D Arabinose; Fe3+; L-Lysine; Ornithine; L-Aspartate; Arsenite; Arsenate; Potassium; L-Proline; Cellobiose; Methanol; Alpha Methyl D glucoside; Beta Methylglucoside; R R 2 3 Butanediol; Butanesulfonate; Benzyl alcohol; Benzoate; Calcium; Cellulose (n=4 repeating units); Citrate; Magnesium; Mn2+; Co2+; Zinc; Succinate; CO2; P-Cresol; Cu2+; O2; L-Glutamate; Cytidine; Diacetyl; Deoxyadenosine; Decanoate (n-C10:0); Deoxycytidine; Dodecanoate (n-C12:0); Dihydroxyacetone; Dimethyl sulfide; Dimethyl sulfoxide; Deoxyuridine; Celluose (n=500 repeating units, beta-1,4 glc); D-Galacturonate; Hexadecanoate (n-C16:0); Hexadecenoate (n-C16:1); Octadecanoate (n-C18:0); Octadecenoate (n-C18:1); Tetradecanoate (n-C14:0); Ethanolamine; Ethanesulfonate; Fe2+; Enterochelin; Fe-enterobactin; Ferulate; Formamide; Folate; D-Fructose; L-Fucose; Fumarate; D-Galactose; D-Galactonate; D-Gluconate; D-Glucuronate; Beta-1,3/1,4-glucan (Barley, n=1500, Glc beta1->3,4 Glc); Beta-1,3/1,4-glucan (Barley, n=6, Glc beta1->3,4 Glc); Beta-1,3/1,4-glucan (Barley, n=4, Glc beta1->3,4 Glc); Glycine betaine; Glycerol; Guanine; Hydrogen sulfide; Hexanesulfonate; 4-Hydroxyphenylacetate; Taurine; Isobutyrate; L-Idonate; Indole; Isethionic acid; Alpha L Arabinan; Lactose; L-Lactate; Laminaribiose; Laminarin (n=30 repeat units, beta -1,3 glc); Maltohexaose; Mannotetraose; Molybdate; Undecaprenyl diphosphate; M-Xylene; Nitrous oxide; NMN; Nitrate; Uridine; Oxaloacetate; Undecaprenyl diphosphate galactose-rhamnose-mannose-abequose-acetyl; Octanoate (n-C8:0); Orotate; Phenylacetic acid; L-Prolinylglycine; Putrescine; Sulfate; Urate; Raffinose; Spermidine; Salmochelin-S4-Fe-III; Salmochelin-S4; D-Sorbitol; Shikimate; Sulfur; Sucrose; Sulfoacetate; Trans 4 Hydroxycinnamate; Thymidine; Trehalose; Thiosulfate; Tetradecenoate (n-C14:1); Undecaprenyl phosphate; Vanillin; Vanillate; Xanthine; Xylan (12 backbone units, 3 glcur side chain); Xylan (4 backbone units, 1 glcur side chain); Xylan (8 backbone units, 2 glcur side chain); Xylotriose; D-Xylose; Xylobiose.

Boundary reactions, cytosol, leaves the system: P-Cresol; 4-Hydroxy-benzyl alcohol; 5'-deoxyribose; Bis-molybdopterin guanine dinucleotide; Heme O; Lipoate (protein bound); Siroheme.